Transport in Klebsiella quasipneumoniae
Subsystem of Klebsiella_quasipneumoniae_IF2SW_P1 (RamanLab/Metabolic-Modelling-of-the-ISS-Microbiome), a genome-scale metabolic model of Klebsiella quasipneumoniae. It holds 24 reactions.
The model file names no subsystems; reactions are grouped by the subsystem or pathway that their identifiers have in BiGG, VMH, KEGG or MetaCyc, so a group may be only a fragment of its pathway.

1. riboflavin transport in via proton symport (rxn05645_c0)
   H+ [extracellular space] + Riboflavin [extracellular space] => H+ [cytosol] + Riboflavin [cytosol]

2. Agmatine transport via proton antiport (rxn12597_c0)
   2 H+ [cytosol] + Agmatine [extracellular space] => Agmatine [cytosol] + 2 H+ [extracellular space]

3. Octadecanoate transport via proton symport (rxn10161_c0)
   ocdca [extracellular space] + H+ [extracellular space] => H+ [cytosol] + ocdca [cytosol]

4. oligopeptide-transporting ATPase (rxn05540_c0), EC 3.6.3.23
   ATP [cytosol] + Ala-Gln [extracellular space] + H2O [cytosol] => Phosphate [cytosol] + H+ [cytosol] + ADP [cytosol] + Ala-Gln [cytosol]

5. CMP transport in/out via proton symport (rxn05525_c0)
   CMP [extracellular space] + H+ [extracellular space] => H+ [cytosol] + CMP [cytosol]

6. Branched chain amino acid:H+ symporter (Leucine) (rxn05243_c0)
   H+ [extracellular space] + L-Leucine [extracellular space] => L-Leucine [cytosol] + H+ [cytosol]

7. L-alanylglycine transport via proton antiport (rxn12625_c0)
   L-alanylglycine [extracellular space] + H+ [cytosol] => H+ [extracellular space] + L-alanylglycine [cytosol]

8. N-acetyl-D-mannosamine proton symport (rxn05486_c0)
   H+ [extracellular space] + N-Acetyl-D-mannosamine [extracellular space] => H+ [cytosol] + N-Acetyl-D-mannosamine [cytosol]

9. Fructose-6-phosphate transport via phosphate antiport (rxn05554_c0)
   D-fructose-6-phosphate [extracellular space] + 2 Phosphate [cytosol] => D-fructose-6-phosphate [cytosol] + 2 Phosphate [extracellular space]

10. D-glutamate transport in via proton symport (rxn05672_c0)
   H+ [extracellular space] + D-Glutamate [extracellular space] => D-Glutamate [cytosol] + H+ [cytosol]

11. glycerol-3-phosphate transport in via proton symport (rxn05578_c0)
   H+ [extracellular space] + Glycerol-3-phosphate [extracellular space] => Glycerol-3-phosphate [cytosol] + H+ [cytosol]

12. D-alanine transport via proton symport (rxn05494_c0), EC 2.A.3.1.-
   D-Alanine [extracellular space] + H+ [extracellular space] => H+ [cytosol] + D-Alanine [cytosol]

13. sulfate transport in via proton symport (rxn05651_c0), EC 2.A.53.-.-
   Sulfate [extracellular space] + H+ [extracellular space] => Sulfate [cytosol] + H+ [cytosol]

14. ATP phosphohydrolase (disaccharide-importing) (rxn10833_c0), EC 3.6.3.18
   H2O [cytosol] + Maltoheptaose [extracellular space] + ATP [cytosol] => H+ [cytosol] + ADP [cytosol] + Phosphate [cytosol] + Maltoheptaose [cytosol]

15. Transport of arabinose (low affinity), extracellular (rxn05499_c0)
   D-Arabinose [extracellular space] => D-Arabinose [cytosol]

16. Menaquinone transport (rxn12664_c0)
   Menaquinone 7 [extracellular space] => Menaquinone 7 [cytosol]

17. ethanolamine transport in/out via proton symport (rxn05551_c0), EC 2.A.3.5.-
   Aminoethanol [extracellular space] + H+ [extracellular space] => H+ [cytosol] + Aminoethanol [cytosol]

18. Transport of N-acetylglucosamine, extracellular (rxn12630_c0)
   H+ [extracellular space] + N-Acetyl-D-glucosamine [extracellular space] => H+ [cytosol] + N-Acetyl-D-glucosamine [cytosol]

19. Dinucleoside transport (dGTP) (rxn12648_c0)
   dGTP [extracellular space] => dGTP [cytosol]

20. Tetradecanoate transport via proton symport (rxn10163_c0)
   H+ [extracellular space] + Myristic acid [extracellular space] => H+ [cytosol] + Myristic acid [cytosol]

21. Dipeptide transport via ABC system (met-ala) (rxn05536_c0), EC 3.A.1.5.-
   H2O [cytosol] + met-L-ala-L [extracellular space] + ATP [cytosol] => ADP [cytosol] + met-L-ala-L [cytosol] + H+ [cytosol] + Phosphate [cytosol]

22. phosphate ABC transporter permease protein (rxn11268_c0)
   H+ [cytosol] + PPi [cytosol] => PPi [extracellular space] + H+ [extracellular space]

23. oligopeptide-transporting ATPase (rxn05547_c0), EC 3.6.3.23
   Gly-Gln [extracellular space] + ATP [cytosol] + H2O [cytosol] => Phosphate [cytosol] + ADP [cytosol] + H+ [cytosol] + Gly-Gln [cytosol]

24. folate transport via proton simport (rxn05255_c0)
   Folate [extracellular space] + H+ [extracellular space] => H+ [cytosol] + Folate [cytosol]